AGORA2 Rahnella aquatilis CIP 78 65 ATCC 33071: Aminosugar metabolism
Organism: Rahnella aquatilis CIP 78 65 ATCC 33071
12 reactions and 15 genes.

1. N-Acetylglucosamine-6-Phosphate Deacetylase, EC 3.5.1.25
   N-acetyl-D-glucosamine 6-phosphate(2-) + H2O => Acetate + D-Glucosamine 6-phosphate  (cytosol)
   Genes: RAHAQ2_RS15535

2. Glucosamine-6-Phosphate Deaminase, EC 3.5.99.6
   D-Glucosamine 6-phosphate + H2O => D-Fructose 6-phosphate + Ammonium  (cytosol)
   Genes: RAHAQ2_RS15530 or RAHAQ2_RS08105

3. Glutamine-Fructose-6-Phosphate Transaminase, EC 2.6.1.16
   D-Fructose 6-phosphate + L-glutamine => D-Glucosamine 6-phosphate + L-glutamate  (cytosol)
   Genes: RAHAQ2_RS21895

4. Hexosaminidase, EC 3.2.1.52
   N,N-diacetylchitobiose + H2O <=> 2 N-acetyl-D-glucosamine  (cytosol)
   Genes: RAHAQ2_RS10230

5. UDP-N-Acetylglucosamine Diphosphorylase, EC 2.7.7.23
   N-Acetyl-D-glucosamine 1-phosphate + H+ + UTP => Diphosphate + UDP-N-acetyl-alpha-D-glucosamine(2-)  (cytosol)
   Genes: RAHAQ2_RS21890 and RAHAQ2_RS21890

6. UDP-N-acetylglucosamine 2-epimerase, EC 5.1.3.14
   UDP-N-acetyl-alpha-D-glucosamine(2-) <=> UDP-N-acetyl-D-mannosamine  (cytosol)
   Genes: RAHAQ2_RS21060 or RAHAQ2_RS02975

7. UDP-N-acetyl-D-mannosamine oxidoreductase, EC 1.1.1.336
   H2O + 2 NAD+ + UDP-N-acetyl-D-mannosamine => 3 H+ + 2 NADH + UDP-N-acetyl-D-mannosaminouronate  (cytosol)
   Genes: RAHAQ2_RS21055

8. UDP-N-acetyl-D-glucosamine 2-epimerase (Hydrolysis), EC 3.2.1.183, 5.1.3.14, 5.1.3.7
   H2O + UDP-N-acetyl-alpha-D-glucosamine(2-) <=> N-acetyl-D-mannosamine + H+ + UDP  (cytosol)
   Genes: RAHAQ2_RS02975 or RAHAQ2_RS21060

9. N-Acetyl-D-Mannosamine Kinase, EC 2.7.1.60
   N-acetyl-D-mannosamine + ATP => N-acetyl-D-mannosamine 6-phosphate(2-) + ADP + H+  (cytosol)
   Genes: RAHAQ2_RS09740

10. UDP-N-Acetylglucosamine 4-Epimerase, EC 5.1.3.7
   UDP-N-acetyl-alpha-D-glucosamine(2-) <=> UDP-N-acetyl-D-galactosamine(2-)  (cytosol)
   Genes: RAHAQ2_RS15215 or (RAHAQ2_RS02905 or RAHAQ2_RS15215)

11. UDP-N-acetylglucosamine acyltransferase, EC 2.3.1.129
   (R)-3-Hydroxytetradecanoyl-[acyl-carrier protein] + UDP-N-acetyl-alpha-D-glucosamine(2-) <=> acyl carrier protein + UDP-3-O-(3-hydroxytetradecanoyl)-N-acetylglucosamine  (cytosol)
   Genes: RAHAQ2_RS12805 or RAHAQ2_RS04500

12. UDP-N-acetylglucosamine 1-carboxyvinyltransferase (EC 2.5.1.7)
   Phosphoenolpyruvate + UDP-N-acetyl-alpha-D-glucosamine(2-) <=> phosphate + UDP-N-acetyl-3-O-(1-carboxyvinyl)-D-glucosamine  (cytosol)
   Genes: RAHAQ2_RS19565

Genes: RAHAQ2_RS15535, RAHAQ2_RS10230, RAHAQ2_RS09740, RAHAQ2_RS15530, RAHAQ2_RS08105, RAHAQ2_RS21895, RAHAQ2_RS21055, RAHAQ2_RS21060, RAHAQ2_RS02975, RAHAQ2_RS15215, RAHAQ2_RS02905, RAHAQ2_RS12805, RAHAQ2_RS04500, RAHAQ2_RS19565, RAHAQ2_RS21890